Serratia sp. AS12
=================

Carbohydrate-active enzymes of this genome, by CAZy family (locus or protein name [GenBank protein]).
Taxonomy ID: 768490
Lineage: cellular organisms; Bacteria; Pseudomonadati; Pseudomonadota; Gammaproteobacteria; Enterobacterales; Yersiniaceae; Serratia; unclassified Serratia (in: enterobacteria)
Glycoside Hydrolases (GH) in 61 proteins; GlycosylTransferases (GT) in 54 proteins; Polysaccharide Lyases (PL) in 1 proteins; Carbohydrate Esterases (CE) in 3 proteins; Auxiliary Activitys (AA) in 3 proteins; Carbohydrate-Binding Modules (CBM) in 13 proteins

GH1 (7): SerAS12_0089 [AEF48203.1]; SerAS12_2483 [AEF50556.1]; SerAS12_0512 [AEF48619.1]; SerAS12_0760 [AEF48865.1]; SerAS12_4363 [AEF52408.1]; SerAS12_2282 [AEF50359.1]; SerAS12_2412 [AEF50488.1]
GH2 (1): SerAS12_3260 [AEF51324.1]
GH3 (2): SerAS12_1343 [AEF49431.1]; SerAS12_1872 [AEF49952.1]
GH4 (6): SerAS12_4684 [AEF52729.1]; SerAS12_1958 [AEF50036.1]; SerAS12_2518 [AEF50591.1]; SerAS12_3178 [AEF51246.1]; SerAS12_2258 [AEF50335.1]; SerAS12_3822 [AEF51875.1]
GH8 (1): SerAS12_0112 [AEF48226.1]
GH13 (5): SerAS12_0014 [AEF48131.1]; SerAS12_2261 [AEF50338.1]; SerAS12_1363 [AEF49451.1]; SerAS12_0473 [AEF48581.1]; SerAS12_2516 [AEF50589.1]
GH18 (2): SerAS12_2757 [AEF50828.1]; SerAS12_0099 [AEF48213.1]
GH18+CBM12 (2): SerAS12_1195 [AEF49287.1]; SerAS12_2253 [AEF50330.1]
GH18+CBM5 (1): SerAS12_3668 [AEF51728.1]
GH19 (2): SerAS12_2699 [AEF50770.1]; SerAS12_2813 [AEF50883.1]
GH20 (2): SerAS12_1204 [AEF49296.1]; SerAS12_0479 [AEF48586.1]
GH23 (7): SerAS12_0615 [AEF48722.1]; SerAS12_4248 [AEF52296.1]; SerAS12_2075 [AEF50152.1]; SerAS12_2681 [AEF50752.1]; SerAS12_2794 [AEF50864.1]; SerAS12_3848 [AEF51901.1]; SerAS12_4367 [AEF52412.1]
GH23+CBM50+CBM50 (1): SerAS12_0832 [AEF48936.1]
GH24 (1): SerAS12_0795 [AEF48900.1]
GH30 (1): SerAS12_2178 [AEF50255.1]
GH31 (1): SerAS12_3803 [AEF51856.1]
GH32 (2): SerAS12_4351 [AEF52396.1]; SerAS12_2026 [AEF50103.1]
GH42 (1): SerAS12_2351 [AEF50428.1]
GH43 (1): SerAS12_4219 [AEF52267.1]
GH43+CBM91 (1): SerAS12_2183 [AEF50260.1]
GH53 (1): SerAS12_2350 [AEF50427.1]
GH73 (1): SerAS12_3050 [AEF51119.1]
GH77 (1): SerAS12_4724 [AEF52769.1]
GH102 (1): SerAS12_4000 [AEF52051.1]
GH103 (2): SerAS12_2847 [AEF50916.1]; SerAS12_3589 [AEF51649.1]
GH186 (1): SerAS12_1815 [AEF49896.1]
GHnc (2): SerAS12_0280 [AEF48394.1]; SerAS12_1856 [AEF49936.1]
GT1 (1): SerAS12_0645 [AEF48752.1]
GT2 (13): SerAS12_2971 [AEF51040.1]; SerAS12_2968 [AEF51037.1]; SerAS12_2097 [AEF50174.1]; SerAS12_0110 [AEF48224.1]; SerAS12_4935 [AEF52979.1]; SerAS12_2973 [AEF51042.1]; SerAS12_0819 [AEF48923.1]; SerAS12_1574 [AEF49659.1]; SerAS12_1816 [AEF49897.1]; SerAS12_2903 [AEF50972.1]; SerAS12_2969 [AEF51038.1]; SerAS12_4927 [AEF52971.1]; SerAS12_0071 [AEF48186.1]
GT4 (7): SerAS12_4932 [AEF52976.1]; SerAS12_4931 [AEF52975.1]; SerAS12_1559 [AEF49646.1]; SerAS12_1560 [AEF49647.1]; SerAS12_2972 [AEF51041.1]; SerAS12_4925 [AEF52969.1]; SerAS12_1555 [AEF49642.1]
GT5 (1): SerAS12_4737 [AEF52782.1]
GT9 (6): SerAS12_4923 [AEF52967.1]; SerAS12_4930 [AEF52974.1]; SerAS12_4933 [AEF52977.1]; SerAS12_3272 [AEF51335.1]; SerAS12_4924 [AEF52968.1]; SerAS12_4928 [AEF52972.1]
GT19 (1): SerAS12_3967 [AEF52018.1]
GT20 (1): SerAS12_0520 (fragment) [AEF48627.1]
GT26 (1): SerAS12_0134 [AEF48248.1]
GT28 (1): SerAS12_0695 [AEF48802.1]
GT30 (1): SerAS12_4934 [AEF52978.1]
GT35 (2): SerAS12_4725 [AEF52770.1]; SerAS12_4736 [AEF52781.1]
GT44 (1): SerAS12_0070 (fragment) [AEF48185.1]
GT51 (4): SerAS12_4704 [AEF52749.1]; SerAS12_4446 [AEF52491.1]; SerAS12_3819 [AEF51872.1]; SerAS12_4189 [AEF52237.1]
GT56 (1): SerAS12_0132 [AEF48246.1]
GT73 (1): SerAS12_3274 [AEF51337.1]
GT81 (1): SerAS12_2300 [AEF50377.1]
GT83 (1): SerAS12_2100 [AEF50177.1]
GT84+GH189+GH94 (1): SerAS12_3482 [AEF51542.1]
GT99+GT2+GTnc (1): SerAS12_1577 [AEF49662.1]
GT119 (2): SerAS12_0694 [AEF48801.1]; SerAS12_1172 [AEF49264.1]
GT120 (1): SerAS12_0133 [AEF48247.1]
GT121 (2): SerAS12_4926 [AEF52970.1]; SerAS12_3273 [AEF51336.1]
GT124 (1): SerAS12_2967 [AEF51036.1]
PL38 (1): SerAS12_2601 [AEF50674.1]
CE4 (1): SerAS12_0840 [AEF48944.1]
CE9 (1): SerAS12_1198 [AEF49290.1]
CE11 (1): SerAS12_0701 [AEF48808.1]
AA10 (2): SerAS12_3670 [AEF51730.1]; SerAS12_1940 [AEF50018.1]
AA10+CBM12 (1): SerAS12_2252 [AEF50329.1]
CBM34+GH13 (1): SerAS12_0974 [AEF49077.1]
CBM48+GH13 (2): SerAS12_4740 [AEF52785.1]; SerAS12_4739 [AEF52784.1]
CBM50 (4): SerAS12_2934 [AEF51003.1]; SerAS12_0367 [AEF48475.1]; SerAS12_0755 [AEF48860.1]; SerAS12_4065 [AEF52116.1]